One subsystem of 16bestgem Pythium ultimum, a genome-scale metabolic model of Globisporangium ultimum: 3 reactions and 3 genes.

reaction | equation | compartment | EC | gene rule | PMID
L-Histidine ammonia-lyase | L-histidine → ammonium + urocanate | cytosol | - | PYU1_T005581 | -
4,5-Dihydro-4-oxo-5-imidazolepropanoate hydro-lyase | urocanate + H2O → 4-imidazolone-5-propanoate | cytosol | - | PYU1_T008279 | -
4-imidazolone-5-propanoate amidohydrolase | 4-imidazolone-5-propanoate + H2O → N-formimino-L-glutamate | cytosol | - | PYU1_T004072 | -

Subsystem: L-histidine degradation II